# Sulfur relay system - Croceicoccus naphthovorans
KEGG pathway cna04122
Organism: Croceicoccus naphthovorans (Prokaryotes > Bacteria > Alphaproteobacteria > Croceicoccus)
The steps and any description are KEGG's general ones. This genome's genes are matched to them by orthology.
Only part of this genome's gene assignments is listed here.
Class: Genetic Information Processing > Folding, sorting and degradation

Interactions and regulation (reference wiring, genes placed by orthology)
* AB433_09780 [iscS]/AB433_09785 [iscS]/AB433_17415 [iscS] activates sseA.
* AB433_09780 [iscS]/AB433_09785 [iscS]/AB433_17415 [iscS] activates AB433_02005 [moeB].

Genes
* AB433_16205: thiouridylase [K00566; EC 2.8.1.13]
* sseA (AB433_13080): 3-mercaptopyruvate sulfurtransferase [K01011; EC 2.8.1.1, 2.8.1.2]
* AB433_12155: molybdopterin converting factor [K03635; EC 2.8.1.12]
* moaC (AB433_08200): molybdenum cofactor biosynthesis protein MoaC [K03637; EC 4.6.1.17]
* AB433_11520: molybdopterin biosynthesis protein B [K03638; EC 2.7.7.75]
* AB433_12165: molybdenum cofactor biosynthesis protein A [K03639; EC 4.1.99.22]
* AB433_09780: aminotransferase [K04487; EC 2.8.1.7]
* AB433_09785: aminotransferase [K04487; EC 2.8.1.7]
* AB433_17415: hypothetical protein [K04487; EC 2.8.1.7]
* AB433_02005: molybdopterin biosynthesis protein MoeB [K21029; EC 2.7.7.80]
